tRNA modification in Acidiphilium multivorum AIU301

Genome GCF_000202835.1 (Alphaproteobacteria); 35 of 67 orthologous groups present.

- DusA, tRNA-dihydrouridine synthase (COG0042; EC 1.3.1.91): ACMV_RS11345 (WP_231844395.1, 349 aa)
- MiaA, tRNA A37 N6-isopentenylltransferase MiaA (COG0324; EC 2.5.1.75): ACMV_RS15770 (WP_013641062.1, 325 aa)
- MiaB, tRNA A37 methylthiotransferase MiaB (COG0621; EC 2.8.4.3): ACMV_RS06930 (WP_013639966.1, 450 aa), ACMV_RS14000 (WP_013640853.1, 411 aa)
- TsaB, tRNA A37 threonylcarbamoyladenosine modification protein TsaB (COG1214): ACMV_RS09090 (WP_013640205.1, 223 aa)
- TsaC, tRNA A37 threonylcarbamoyladenosine synthetase subunit TsaC/SUA5/YrdC (COG0009; EC 2.7.7.87): ACMV_RS01220 (WP_013639264.1, 322 aa)
- TsaD, tRNA A37 threonylcarbamoyltransferase TsaD (COG0533; EC 2.3.1.234): ACMV_RS00730 (WP_013639211.1, 363 aa)
- TsaE, tRNA A37 threonylcarbamoyladenosine biosynthesis protein TsaE (COG0802): ACMV_RS07430 (WP_013640018.1, 149 aa)
- TrmB, tRNA G46 N7-methylase TrmB (COG0220; EC 2.1.1.33): ACMV_RS04140 (WP_013639651.1, 225 aa)
- TrmD, tRNA G37 N-methylase TrmD (COG0336; EC 2.1.1.228): ACMV_RS11950 (WP_007421702.1, 234 aa)
- MnmA, tRNA U34 2-thiouridine synthase MnmA/TrmU, contains the PP-loop ATPase domain (COG0482; EC 2.8.1.13): ACMV_RS09045 (WP_013640200.1, 345 aa)
- MnmE, tRNA U34 5-carboxymethylaminomethyl modifying GTPase MnmE/TrmE (COG0486): ACMV_RS13600 (WP_013640810.1, 433 aa)
- MnmG, tRNA U34 5-carboxymethylaminomethyl modifying enzyme MnmG/GidA (COG0445): ACMV_RS13595 (WP_041665115.1, 576 aa)
- PcnB, tRNA nucleotidyltransferase/poly(A) polymerase (COG0617; EC 2.7.7.72): ACMV_RS11230 (WP_041665053.1, 389 aa)
- QueA, S-adenosylmethionine:tRNA-ribosyltransferase-isomerase (queuine synthetase) (COG0809; EC 2.4.99.17): ACMV_RS06860 (WP_011942170.1, 345 aa)
- QueC, 7-cyano-7-deazaguanine synthase (queuosine biosynthesis) (COG0603; EC 6.3.4.20): ACMV_RS12065 (WP_007423181.1, 246 aa)
- QueD, 6-pyruvoyl-tetrahydropterin synthase (COG0720; EC 4.1.2.50): ACMV_RS15340 (WP_013641001.1, 118 aa)
- QueE, 7-carboxy-7-deazaguanine synthase NrdG/QueE (COG0602; EC:4.3.99.3): ACMV_RS15345 (WP_013641002.1, 211 aa)
- QueFC, NADPH-dependent 7-cyano-7-deazaguanine reductase QueF, C-terminal domain (COG0780; EC 1.7.1.13): ACMV_RS06870 (WP_007423611.1, 154 aa)
- QueG, Epoxyqueuosine reductase QueG (queuosine biosynthesis) (COG1600; EC 1.17.99.6): ACMV_RS06875 (WP_013639956.1, 353 aa)
- SpoU, tRNA G18 (ribose-2'-O)-methylase SpoU (COG0566; EC 2.1.1.34): ACMV_RS00515 (WP_007422714.1, 276 aa)
- TadA, tRNA(Arg) A34 adenosine deaminase TadA (COG0590; EC 3.5.4.33): ACMV_RS19760 (WP_011942272.1, 151 aa)
- RluF, tRNA(Tyr)-35 pseudouridylate synthase RluF (COG1187): ACMV_RS07555 (WP_007421864.1, 247 aa)
- Tgt, Queuine/archaeosine tRNA-ribosyltransferase (COG0343; EC 2.4.2.29): ACMV_RS06865 (WP_011942171.1, 376 aa)
- TilS, tRNA(Ile)-lysidine synthase TilS/MesJ or tRNA-C32 2-thiocytidine synthase TtcA (COG0037; EC 6.3.4.19;EC 2.8.1.-): ACMV_RS02250 (WP_013639419.1, 389 aa)
- Trm4, tRNA-C34 or C48 C5-methylase Trm4/Trm9 (COG0144; EC:2.1.1.229;EC 2.1.1.-): ACMV_RS03515 (WP_013639567.1, 426 aa), ACMV_RS14790 (WP_012040211.1, 415 aa)
- Trm7, tRNA-C32/G34 (ribose-2'-O)-methylase Trm7 (COG0293; EC 2.1.1.205): ACMV_RS11235 (WP_007424595.1, 225 aa)
- TrmA, tRNA/tmRNA/rRNA uracil-C5-methylase, TrmA/RlmC/RlmD family (COG2265; EC 2.1.1.35;EC 2.1.1.189;EC 2.1.1.190): ACMV_RS02990 (WP_013639507.1, 362 aa)
- TrmJ, tRNA-C32,U32 (ribose-2'-O)-methylase TrmJ or a related methyltransferase (COG0565; EC 2.1.1.200): ACMV_RS07175 (WP_013639994.1, 257 aa)
- CmoB, tRNA-U34 carboxymethyltransferase CmoB (COG0500; EC 2.5.1.-): ACMV_RS17005 (WP_007422373.1, 512 aa)
- CmoM, tRNA-U34 5-carboxymethoxyuridine methylase CmoM (COG2227; EC:2.1.1.-): ACMV_RS04360 (WP_007422819.1, 249 aa), ACMV_RS06910 (WP_013639962.1, 581 aa), ACMV_RS09490 (WP_013640273.1, 237 aa), ACMV_RS15840 (WP_013641072.1, 191 aa), ACMV_RS21810 (WP_013639963.1, 1046 aa)
- TapT, tRNA-U47 aminocarboxypropyltransferase TapT (COG1187; EC:2.5.1.25): ACMV_RS07555 (WP_007421864.1, 247 aa)
- TrmN6, tRNA1(Val) A37 N6-methylase TrmN6 (COG4123; EC 2.1.1.223): ACMV_RS07335 (WP_013640011.1, 239 aa)
- TrmR, tRNA 5-hydroxyU34 O-methylase TrmR/YrrM (COG4122; EC 2.1.1.-): ACMV_RS07565 (WP_007421862.1, 232 aa)
- TruA, tRNA-U38,U39,U40 pseudouridine synthase TruA (COG0101; EC 5.4.99.12): ACMV_RS02485 (WP_007422317.1, 255 aa)
- TruB, tRNA-U55 pseudouridine synthase TruB (COG0130; EC 5.4.99.25): ACMV_RS02635 (WP_007422288.1, 311 aa)
Not found in this genome: MiaE (COG4445), TcdA (COG1179), Bud32 (COG3642), Pcc1 (COG2892), Trm11 (COG1041), MnmC (COG4121), CCA1 (COG1746), Cgi121 (COG1617), Gcd14 (COG2519), Pus10 (COG1258), SEN2 (COG1676), SelU (COG2603), Tan1 (COG1818), Thg1 (COG4021), TiaS (COG1571), TmcA (COG1444), TmcAL (COG1323), Trl1 (COG5324), Trm5 (COG2520), TrmFO (COG1206), Dcm (COG0270), TrmK (COG2384), TrmL (COG0219), TrmO (COG1720), TrmY (COG1901), Trm1 (COG1867), Trm10 (COG2419), Trm14 (COG0116), TruD (COG0585), Tyw1 (COG0731), Tyw3 (COG1590),  (COG2117)
